UDP-β-L-arabinose biosynthesis II (from β-L-arabinose)

Organism: Helianthus annuus
Source: SunflowerCyc enzyme list, placed on PMN pathways by enzyme name (computationally predicted pathway/genome database)

Identifier: PWY-82
Synonyms: UDP-L-arabinose biosynthesis (salvage pathway)
Pathway class: UDP-sugar Biosynthesis
Evidence in the reference record: experimental
References: PMID 14426659, 10517829, 15326166

Summary (from the reference record of this pathway):
General Information: L-Arabinose, the 4-epimer of D-xylose, is a monosaccharide found primarily in plants. It is mainly present in cell wall polymers such as pectic (rhamnogalacturonan I, rhamnogalacturonan II) and hemicellulosic (xylan, xyloglucan) components, as well as in the glycosyl-moieties of proteins such as arabinogalactan proteins and extensions [PMID 10517829, 10640355]. Although little is known of the incorporation of arabinose into these polymers or the contribution of the arabinosyl-substituents to the functions of the wall polymers, it has been demonstrated that arabinose-containing polymers are derived from UDP-L-arabinose, the activated sugar used by arabinosyltransferases. The formation of UDP-L-arabinose occurs via two routes: a) a salvage pathway leading to the formation of UDP-L-arabinose from free arabinose (this pathway), and b) a de novo synthesis route involving the epimerisation of UDP-D-xylose by a UDP-D-xylose 4-epimerase (UDP-β-L-arabinose biosynthesis I (from UDP-α-D-xylose)). In plants, the primary role of the sugar salvage pathways is presumed to be in the recycling of sugars derived from the turnover of macromolecules such as polysaccharides, galactolipids and proteoglycans, which have sugar components. Key Notes on the Enzymes: Numerous bacterial, fungal, and mammalian sugar kinase genes have been isolated and have led to the identification of three evolutionarily distinct gene families: hexokinase, ribokinase and galactokinase families. In plants, few enzymes of the galactokinase have been described: both galactokinase and arabinokinase activities have been reported in cell-free preparations from seedlings of Phaseolus aureus [PMID 14426659, 165743]; additionally, the Arabidopsis thaliana ARA1 gene encoding an arabinose kinase (its activity was detected in crude extracts) has been cloned. The formation of UDP-L-arabinose at the end of the salvage pathway is achieved by a UDP-L-arabinose pyrophosphorylase. An enzyme with such activity has been purified from pea sprouts. This enzyme (USP for 'UDP-sugar pyrophosphorylase') was shown to have a broad range of monosaccharide substrates [PMID 15326166]. Important Note: In cell wall the majority of arabinose is in a furanose, not pyranose, configuration.

Steps:
1. β-L-arabinopyranose + ATP => β-L-arabinose 1-phosphate + ADP + H+ (EC 2.7.1.46; L-ARABINOKINASE-RXN)
   enzyme: arabinose kinase, encoded by HanXRQChr12g0384051, HanXRQChr17g0539291
2. H+ + β-L-arabinose 1-phosphate + UTP => UDP-β-L-arabinopyranose + diphosphate (EC 2.7.7.37; RXN-7401)
   no enzyme is linked to this step in the database

Genes (2): HanXRQChr12g0384051, HanXRQChr17g0539291
